2153354.10 (emmamglass/ProbioticsAndWomensHealth): Glycolysis / Gluconeogenesis
Organism: Klebsiella huaxiensis
36 reactions and 127 genes.
The model file names no subsystems; reactions are grouped by the subsystem or pathway that their identifiers have in BiGG, VMH, KEGG or MetaCyc, so a group may be only a fragment of its pathway.
Gene identifiers with a prefix, such as tbz:BK011_03200, appear to be sequence matches in KEGG and can belong to other species.

reaction | equation | compartment | EC | gene rule | PMID
rxn00519_c: Itp:Oxaloacetate Carboxy-Lyase (Adding Itp; Phosphoenolpyruvate-Forming) | Oxaloacetate + ITP -> CO2 + IDP + Phosphoenolpyruvate | cytosol | 4.1.1.32 | tbz:BK011_03200 | -
rxn00305_c: Gtp:Oxaloacetate Carboxy-Lyase (Adding Gtp;Phosphoenolpyruvate-Forming) | GTP + Oxaloacetate <-> GDP + CO2 + Phosphoenolpyruvate | cytosol | 4.1.1.32 | tbz:BK011_03200 | -
rxn35242_c: ATP:pyruvate 2-O-phosphotransferase | ADP + Phosphoenolpyruvate + H+ <-> ATP + Pyruvate | cytosol | 2.7.1.40 | klw:DA718_12030 or klw:DA718_11005 | -
rxn34240_c: (S)-Lactate:NAD+ oxidoreductase | L-Lactate + NAD <-> NADH + Pyruvate + H+ | cytosol | 1.1.1.27 | klw:DA718_13845 or bpar:BN117_4125 | -
rxn35453_c: pyruvate synthase | CoA + Pyruvate + 2 Oxidizedferredoxin <-> CO2 + Acetyl-CoA + H+ + 2 Reducedferredoxin | cytosol | 1.2.7.-, 1.2.7.1 | klw:DA718_25320 or klw:DA718_15860 or klw:DA718_25315 | -
rxn38077_c: DIHYDLIPACETRANS-RXN | Dihydrolipoamide + Acetyl-CoA <-> S-Acetyldihydrolipoamide + CoA | cytosol | 2.3.1.12 | klw:DA718_23650 or dca:Desca_0775 or put:PT7_3152 | -
rxn34254_c: 2-(alpha-Hydroxyethyl)thiamine diphosphate:lipoamide | Lipoamide + 2-Hydroxyethyl-ThPP <-> TPP + S-Acetyldihydrolipoamide | cytosol | 1.2.4.1 | klw:DA718_23655 | -
rxn31361_c: pyruvate dehydrogenase E1 component alpha subunit | Pyruvate + TPP + H+ -> CO2 + 2-Hydroxyethyl-ThPP | cytosol | 1.2.4.1, 2.2.1.6, 4.1.1.1 | klw:DA718_00435 or klw:DA718_23840 or klw:DA718_23655 or klw:DA718_23835 or klw:DA718_28585 or rub:GBA63_11955 or klw:DA718_28590 or klw:DA718_00430 or msa:Mycsm_04004 | -
rxn31758_c: Acetate--Coa Ligase (Adp-Forming) | ATP + CoA + Acetate <-> ADP + Phosphate + Acetyl-CoA | cytosol | 6.2.1.13 | pys:Py04_0710 or tag:Tagg_0726 | -
rxn35519_c: ATP:oxaloacetate carboxy-lyase (transphosphorylating) | ATP + Oxaloacetate <-> ADP + CO2 + Phosphoenolpyruvate | cytosol | 4.1.1.49 | klw:DA718_11485 or klw:DA718_02180 | -
rxn37953_c: 14-3-2-protein | 2-Phospho-D-glycerate <-> H2O + Phosphoenolpyruvate | cytosol | 4.2.1.11 | echg:FY206_02170 or klw:DA718_05795 | -
rxn38034_c: ALCOHOL-DEHYDROG-RXN | Ethanol + NAD <-> Acetaldehyde + NADH + H+ | cytosol | 1.1.1.1, 1.1.1.71 | pdz:HHA33_09660 or reh:H16_B1699 or hya:HY04AAS1_1631 or koc:AB185_06630 or klw:DA718_14840 or kpx:PMK1_a00028 or rpb:RPB_0946 or trb:HB776_05105 or ncl:C5F47_08205 or klw:DA718_07785 or klw:DA718_19170 or klw:DA718_25910 or klw:DA718_17275 or ngl:RG1141_CH03510 or att:AMQ28_01480 or ock:EXM22_12425 or klw:DA718_15385 or klw:DA718_11755 | -
rxn31363_c: Aldehyde Dehydrogenase, Putative / Antiquitin, Putative | H2O + NADP + Acetaldehyde <-> NADPH + Acetate + 2 H+ | cytosol | 1.2.1.3, 1.2.1.4, 1.2.1.5 | klw:DA718_06680 | -
rxn30338_c: Acetyl-Coa Synthetase | ATP + CoA + Acetate -> Acetyl-CoA + PPi + AMP + H+ | cytosol | 6.2.1.1 | lok:Loa_02491 or klw:DA718_27265 or hyb:Q5W_03760 | -
rxn34185_c: Aldose 1-epimerase | D-Glucose <-> beta-D-Glucose | cytosol | 5.1.3.3 | synp:Syn7502_02178 or klw:DA718_19485 or klw:DA718_29175 or klw:DA718_07385 | -
rxn33404_c: Glucokinase | ATP + beta-D-Glucose <-> ADP + H+ + beta-D-Glucose 6-phosphate | cytosol | 2.7.1.1, 2.7.1.2 | jag:GJA_2998 or klw:DA718_08075 or myl:C3E77_01360 or aon:DEH84_11885 or bce:BC0441 or mfla:GO485_10425 or caba:SBC2_11180 or pmo:Pmob_0855 or rdp:RD2015_3675 or toc:Toce_1809 or ppul:RO07_14750 or jal:BZG29_12375 or plw:D5F53_09795 or pbh:AAW51_3022 or rjg:CCGE525_24525 or bcoh:BC6307_10380 or miu:ABE85_02535 or mnr:ACZ75_24340 | -
rxn34220_c: Glucose-6-Phosphate Isomerase | D-glucose-6-phosphate <-> beta-D-Glucose 6-phosphate | cytosol | 5.1.3.15, 5.3.1.9 | klw:DA718_10665 or vei:Veis_4222 or klw:DA718_27590 or klw:DA718_24215 or klw:DA718_16685 or klw:DA718_24210 or stek:AXG53_18125 | -
rxn03482_c: Salicin 6-phosphate glucohydrolase | Salicin-6P + H2O <-> Saligenin + beta-D-Glucose 6-phosphate | cytosol | 3.2.1.86 | klw:DA718_06370 or klw:DA718_07615 or koc:AB185_23615 or klw:DA718_16415 or klw:DA718_04700 or klw:DA718_06270 or klw:DA718_13070 or klw:DA718_19050 or klw:DA718_20915 or klw:DA718_00585 or sof:NCTC11214_02786 or klw:DA718_05225 or klw:DA718_09165 | -
rxn03481_c: Arbutin 6-phosphate glucohydrolase | Arbutin-6P + H2O <-> Quinol + beta-D-Glucose 6-phosphate | cytosol | 3.2.1.86 | klw:DA718_06370 or klw:DA718_07615 or koc:AB185_23615 or klw:DA718_16415 or klw:DA718_04700 or klw:DA718_06270 or klw:DA718_13070 or klw:DA718_19050 or klw:DA718_20915 or klw:DA718_00585 or sof:NCTC11214_02786 or klw:DA718_05225 or klw:DA718_09165 | -
rxn33486_c: Glucose-6-Phosphate Isomerase | beta-D-Glucose 6-phosphate <-> D-fructose-6-phosphate | cytosol | 5.3.1.9 | vei:Veis_4222 or klw:DA718_27590 or klw:DA718_24215 or klw:DA718_24210 | -
rxn35234_c: 2-Phospho-D-glycerate 2,3-phosphomutase | 3-Phosphoglycerate <-> 2-Phospho-D-glycerate | cytosol | 5.4.2.1, 5.4.2.11, 5.4.2.12 | klw:DA718_00905 or cama:F384_26765 or bco:Bcell_0229 or kox:KOX_14765 or klw:DA718_24425 | -
rxn33867_c: Phosphoglucomutase | Glucose-1-phosphate <-> D-glucose-6-phosphate | cytosol | 5.4.2.2, 5.4.2.5 | salx:SALLE_v1c03860 or klw:DA718_19885 | -
rxn06860_c: Protein-N(pai)-phosphohistidine:sugar N(pai)-phosphotransferase | Ursin + Protein N-pros-phosphohistidine <-> Arbutin-6P + Protein histidine | cytosol | 2.7.1.69 | klw:DA718_06375 or sty:STY2670 | -
rxn15363_c: Protein-N(pai)-phosphohistidine:sugar N(pai)-phosphotransferase | Protein N-pros-phosphohistidine + ALPHA-D-GLUCOSE <-> Protein histidine + 6-O-phosphonato-alpha-D-glucopyranose | cytosol | 2.7.1.69 | klw:DA718_21945 or klw:DA718_28780 or klw:DA718_17180 or sty:STY2670 or klw:DA718_00275 | -
rxn06678_c: Protein-N(pai)-phosphohistidine:sugar N(pai)-phosphotransferase | Salicin + Protein N-pros-phosphohistidine <-> Salicin-6P + Protein histidine | cytosol | 2.7.1.69 | klw:DA718_06375 or sty:STY2670 | -
rxn38359_c: ATP:alpha-D-glucose 6-phosphotransferase | ATP + ALPHA-D-GLUCOSE <-> ADP + H+ + 6-O-phosphonato-alpha-D-glucopyranose | cytosol | 2.7.1.1, 2.7.1.2 | jag:GJA_2998 or klw:DA718_08075 or myl:C3E77_01360 or aon:DEH84_11885 or bce:BC0441 or mfla:GO485_10425 or caba:SBC2_11180 or pmo:Pmob_0855 or rdp:RD2015_3675 or toc:Toce_1809 or ppul:RO07_14750 or jal:BZG29_12375 or plw:D5F53_09795 or pbh:AAW51_3022 or rjg:CCGE525_24525 or bcoh:BC6307_10380 or miu:ABE85_02535 or mnr:ACZ75_24340 | -
rxn38399_c: RXN-6182 | 6-O-phosphonato-alpha-D-glucopyranose <-> 6-O-phosphonato-beta-D-fructofuranose | cytosol | 5.3.1.9 | vei:Veis_4222 or klw:DA718_27590 or klw:DA718_24215 or klw:DA718_24210 | -
rxn38004_c: 6-phosphofructokinase | ATP + 6-O-phosphonato-beta-D-fructofuranose <-> ADP + H+ + 1,6-di-O-phosphonato-beta-D-fructofuranose | cytosol | 2.7.1.11 | klw:DA718_11830 or klw:DA718_28870 or klw:DA718_03495 | -
rxn38097_c: 1,6-Diphosphofructose aldolase | 1,6-di-O-phosphonato-beta-D-fructofuranose <-> Glycerone-phosphate + Glyceraldehyde3-phosphate | cytosol | 4.1.2.13 | dov:DSCO28_33870 or klw:DA718_09345 or klw:DA718_09550 or klw:DA718_14695 or hor:Hore_18020 or klw:DA718_04560 | -
rxn33035_c: Triosephosphate Isomerase | Glyceraldehyde3-phosphate <-> Glycerone-phosphate | cytosol | 5.3.1.1 | klw:DA718_00660 or cro:ROD_50521 | -
rxn38113_c: 3-phosphoglyceraldehyde dehydrogenase | NAD + Phosphate + Glyceraldehyde3-phosphate <-> 1,3-Bisphospho-D-glycerate + NADH + H+ | cytosol | 1.2.1.12, 1.2.1.59 | klw:DA718_15425 or klw:DA718_16680 or klw:DA718_15715 | -
rxn38257_c: 3-PGK | ATP + 3-Phosphoglycerate <-> ADP + 1,3-Bisphospho-D-glycerate | cytosol | 2.7.2.3 | dsd:GD606_04755 or klw:DA718_04555 | -
rxn30665_c: D-fructose 1,6-diphosphatase | H2O + 1,6-di-O-phosphonato-beta-D-fructofuranose <-> Phosphate + 6-O-phosphonato-beta-D-fructofuranose | cytosol | 3.1.3.11 | klw:DA718_25940 or klw:DA718_04530 or klw:DA718_00680 | -
rxn15095_c: Alpha-D-Glucose-1-Phosphate Phosphohydrolase | H2O + Glucose-1-phosphate -> Phosphate + ALPHA-D-GLUCOSE | cytosol | 3.1.3.10 | eoc:CE10_A19 or klw:DA718_17605 or klw:DA718_29145 | -
rxn03517_c: Ethanol:Cytochrome C Oxidoreductase | Pyrroloquinoline-quinone + Ethanol -> Acetaldehyde + PQQH2 | cytosol | 1.1.2.8 | sus:Acid_3122 | -
rxn31329_c: Enzyme N6-(Dihydrolipoyl)Lysine:Nad+ Oxidoreductase; Dihydrolipoyl Dehydrogenase | NAD + Dihydrolipoamide-E <-> NADH + H+ + Enzyme N6-(lipoyl)lysine | cytosol | 1.8.1.4 | klw:DA718_23645 | -